Organism: Rattus norvegicus (translated from human by orthology)
Evidence: text mining, prediction, high-throughput screens or automatic expansion of pathway diagrams; not curated as such by hand

Text-mined or predicted regulation:
1. E2f4 regulates transcription of [this gene product] [HTRIdb, PAZAR, DoRothEA confidence D; PMID 17531812]
2. Transcription factors without a cited paper, each regulates transcription of [this gene product]: A0A8I5ZMQ8 [ARACNe-GTEx, PAZAR, DoRothEA confidence D]; A6KC47 [PAZAR, ReMap, DoRothEA confidence B]; Ets1, Foxa1, Gata2, Gata3, Runx1, Tfap2c [PAZAR, DoRothEA confidence D]; Fos [HOCOMOCO, PAZAR, DoRothEA confidence C]; Smad4 [ReMap, DoRothEA confidence D]

Target: Efcab14
Identifier: A0A8I5ZLM3